Protein biosynthesis > ribosome biogenesis > rRNA biosynthesis > rRNA transcription > rDNA chromatin transcription factor (NCL)
Aquilegia oxysepala, MapMan bin assignment (PLAZA 5.0)

Identifier: 17.1.1.1.1
Parent bin: Protein biosynthesis > ribosome biogenesis > rRNA biosynthesis > rRNA transcription

Genes assigned to this bin (1):
- Aqoxy3G04264
